A KEGG organism pathway
Organism: Clavispora lusitaniae CBS 6936 (Eukaryotes > Fungi > Ascomycetes > Pichiomycetes)
Genes are placed on KEGG's reference pathway by orthology. The organism may not use every step.

Reaction sequence 1
(1) D-Fructose 6-phosphate => D-Glucosamine 6-phosphate. L-Glutamine + D-Fructose 6-phosphate <=> L-Glutamate + D-Glucosamine 6-phosphate (R00768, EC 2.6.1.16). Catalysed by glutamine---fructose-6-phosphate transaminase (isomerizing): A9F13_07g01958.
(2) D-Glucosamine 6-phosphate => N-Acetyl-D-glucosamine 6-phosphate. Acetyl-CoA + D-Glucosamine 6-phosphate <=> CoA + N-Acetyl-D-glucosamine 6-phosphate (R02058, EC 2.3.1.4). Catalysed by glucosamine-phosphate N-acetyltransferase: A9F13_07g01661.
(3) N-Acetyl-D-glucosamine 6-phosphate <=> N-Acetyl-alpha-D-glucosamine 1-phosphate (R08193, EC 5.4.2.3). Catalysed by phosphoacetylglucosamine mutase: A9F13_01g09845.
(4) N-Acetyl-alpha-D-glucosamine 1-phosphate => UDP-N-acetyl-alpha-D-glucosamine. UTP + N-Acetyl-alpha-D-glucosamine 1-phosphate <=> Diphosphate + UDP-N-acetyl-alpha-D-glucosamine (R00416, EC 2.7.7.23). Catalysed by UDP-N-acetylglucosamine/UDP-N-acetylgalactosamine diphosphorylase: A9F13_02g04070.

Reaction sequence 2
(1) alpha-D-Glucose => alpha-D-Glucose 6-phosphate. ATP + alpha-D-Glucose <=> ADP + alpha-D-Glucose 6-phosphate (R01786, EC 2.7.1.1). Catalysed by hexokinase: A9F13_02g01881, A9F13_16g00077, A9F13_18g00264.
(2) alpha-D-Glucose 6-phosphate <=> D-Glucose 1-phosphate. D-Glucose 1-phosphate <=> alpha-D-Glucose 6-phosphate (R00959, EC 5.4.2.2). Catalysed by phosphoglucomutase: A9F13_08g00176, A9F13_08g02288.
(3) D-Glucose 1-phosphate <=> UDP-glucose. UTP + D-Glucose 1-phosphate <=> Diphosphate + UDP-glucose (R00289, EC 2.7.7.9). Catalysed by UTP--glucose-1-phosphate uridylyltransferase: A9F13_12g01969.

Reaction sequence 3
(1) D-Mannose => D-Mannose 6-phosphate. ATP + D-Mannose <=> ADP + D-Mannose 6-phosphate (R01326, EC 2.7.1.1). Catalysed by hexokinase: A9F13_02g01881, A9F13_16g00077, A9F13_18g00264.
(2) D-Mannose 6-phosphate <=> D-Mannose 1-phosphate (R01818, EC 5.4.2.8). Catalysed by phosphomannomutase: A9F13_07g02299.
(3) D-Mannose 1-phosphate <=> GDP-mannose. GTP + D-Mannose 1-phosphate <=> Diphosphate + GDP-mannose (R00885, EC 2.7.7.13). Catalysed by mannose-1-phosphate guanylyltransferase: A9F13_07g03685.

Reaction sequence 4
(1) alpha-D-Galactose => alpha-D-Galactose 1-phosphate. ATP + alpha-D-Galactose <=> ADP + alpha-D-Galactose 1-phosphate (R01092, EC 2.7.1.6). Catalysed by galactokinase: A9F13_02g00088.
(2) alpha-D-Galactose 1-phosphate <=> UDP-alpha-D-galactose. UDP-glucose + alpha-D-Galactose 1-phosphate <=> D-Glucose 1-phosphate + UDP-alpha-D-galactose (R00955, EC 2.7.7.12). Catalysed by UDPglucose--hexose-1-phosphate uridylyltransferase: A9F13_02g00121.

Further reactions
  N-Acetyl-alpha-D-galactosamine 1-phosphate <=> UDP-N-acetyl-D-galactosamine. UTP + N-Acetyl-alpha-D-galactosamine 1-phosphate <=> Diphosphate + UDP-N-acetyl-D-galactosamine (R10183, EC 2.7.7.83). Catalysed by UDP-N-acetylglucosamine/UDP-N-acetylgalactosamine diphosphorylase: A9F13_02g04070.
  D-Fructose 6-phosphate <=> D-Mannose 6-phosphate. D-Mannose 6-phosphate <=> D-Fructose 6-phosphate (R00772, EC 5.3.1.8). Catalysed by mannose-6-phosphate isomerase: A9F13_04g03410.
  UDP-glucose <=> UDP-alpha-D-galactose (R00291, EC 5.1.3.2). Catalysed by UDP-glucose 4-epimerase: A9F13_02g00099.
  D-Glucosamine 6-phosphate => D-Fructose 6-phosphate. D-Glucosamine 6-phosphate + H2O <=> D-Fructose 6-phosphate + Ammonia (R00765, EC 3.5.99.6). Catalysed by glucosamine-6-phosphate deaminase: A9F13_18g00209.
  UDP-N-acetyl-alpha-D-glucosamine => Chitin. UDP-N-acetyl-alpha-D-glucosamine + Chitin <=> UDP + Chitin (R02335, EC 2.4.1.16). Catalysed by chitin synthase: A9F13_02g00594, A9F13_06g01463, A9F13_15g01144, A9F13_24g00517.
  Chitin => N-Acetyl-D-glucosamine. Chitin + H2O <=> N-Acetyl-D-glucosamine + Chitin (R01206, EC 3.2.1.14). Catalysed by chitinase: A9F13_05g01672, A9F13_08g01276.
  N-Acetyl-D-glucosamine 6-phosphate => D-Glucosamine 6-phosphate. N-Acetyl-D-glucosamine 6-phosphate + H2O <=> D-Glucosamine 6-phosphate + Acetate (R02059, EC 3.5.1.25). Catalysed by N-acetylglucosamine-6-phosphate deacetylase: A9F13_18g00198.
  D-Glucosamine => D-Glucosamine 6-phosphate. ATP + D-Glucosamine <=> ADP + D-Glucosamine 6-phosphate (R01961, EC 2.7.1.1). Catalysed by hexokinase: A9F13_02g01881, A9F13_16g00077, A9F13_18g00264.
  Chitin => Chitosan. Chitin + n H2O <=> Chitosan + n Acetate (R02333, EC 3.5.1.41). Catalysed by chitin deacetylase: A9F13_22g00440.
  Chitin => Chitobiose. Chitin + H2O <=> Chitobiose + Chitin (R02334, EC 3.2.1.14). Catalysed by chitinase: A9F13_05g01672, A9F13_08g01276.
  Chitobiose => N-Acetyl-D-glucosamine. Chitobiose + H2O <=> 2 N-Acetyl-D-glucosamine (R00022, EC 3.2.1.52). Catalysed by beta-N-acetylhexosaminidase: A9F13_01g01408; hexosaminidase: A9F13_26g00088.
  alpha-D-Glucose 6-phosphate <=> beta-D-Fructose 6-phosphate (R02740, EC 5.3.1.9). Catalysed by glucose-6-phosphate isomerase: A9F13_09g02002.
  alpha-D-Glucose 6-phosphate <=> D-Fructose 6-phosphate (R13199, EC 5.3.1.9). Catalysed by glucose-6-phosphate isomerase: A9F13_09g02002.
  D-Fructose => D-Fructose 6-phosphate. ATP + D-Fructose <=> ADP + D-Fructose 6-phosphate (R00760, EC 2.7.1.1). Catalysed by hexokinase: A9F13_02g01881, A9F13_16g00077, A9F13_18g00264.

The pathway described above: Amino sugar and nucleotide sugar metabolism - Clavispora lusitaniae CBS 6936
KEGG pathway clus00520
Class: Metabolism > Glycan biosynthesis and metabolism

Modules complete in this genome
  UDP-Glc biosynthesis, Glc => UDP-Glc (M00549)
  UDP-Gal biosynthesis, Gal => UDP-Gal (M00554)
  UDP-GlcNAc biosynthesis, eukaryotes, Fru-6P => UDP-GlcNAc (M00892)
  GDP-Man biosynthesis, Man => GDP-Man (M01015)
  GDP-Man biosynthesis, Fru-6P => GDP-Man (M01000)
